Organism: Mycolicibacterium chlorophenolicum. Proteins placed by automatic annotation (unreviewed entries).

Sub-pathway: 2-oxobutanoate from L-threonine
Step 1 of 1: threonine ammonia-lyase (EC 4.3.1.19). Genes: ilvA (MCHLDSM_01885, A0A0J6W658)
  L-threonine = 2-oxobutanoate + NH4(+) [RHEA:22108]

Sub-pathway: L-isoleucine from 2-oxobutanoate
Step 1 of 4: acetolactate synthase (EC 2.2.1.6). Genes: oxc (MCHLDSM_06951, A0A0J6VDT9), ilvX (MCHLDSM_07231, A0A0J6VE99), ilvG_2 (MCHLDSM_05561, A0A0J6VK95), ilvG_1 (MCHLDSM_04248, A0A0J6VN93), ilvB1 (MCHLDSM_02514, A0A0J6W9M7), ilvH (MCHLDSM_02513, A0A0J6WAB2), gcl (MCHLDSM_01825, A0A0J6WBS9), iolD (MCHLDSM_00004, A0A0J6WP37)
  2 pyruvate + H(+) = (2S)-2-acetolactate + CO2 [RHEA:25249]
Step 2 of 4: ketol-acid reductoisomerase (NADP(+)) (EC 1.1.1.86); ketol-acid reductoisomerase [NAD(P)(+)] (EC 1.1.1.383). Genes: ilvC (MCHLDSM_02512, A0A0J6Z1N6)
  (2R)-2,3-dihydroxy-3-methylbutanoate + NADP(+) = (2S)-2-acetolactate + NADPH + H(+) [RHEA:22068]
  (2R,3R)-2,3-dihydroxy-3-methylpentanoate + NADP(+) = (S)-2-ethyl-2-hydroxy-3-oxobutanoate + NADPH + H(+) [RHEA:13493]
Step 3 of 4: dihydroxy-acid dehydratase (EC 4.2.1.9). Genes: ilvD (MCHLDSM_05570, A0A0J6VMI8)
  (2R,3R)-2,3-dihydroxy-3-methylpentanoate = (S)-3-methyl-2-oxopentanoate + H2O [RHEA:27694]
  (2R)-2,3-dihydroxy-3-methylbutanoate = 3-methyl-2-oxobutanoate + H2O [RHEA:24809]
Step 4 of 4: branched-chain-amino-acid transaminase (EC 2.6.1.42). Genes: ilvE_1 (MCHLDSM_03229, A0A0J6W027)
  L-leucine + 2-oxoglutarate = 4-methyl-2-oxopentanoate + L-glutamate [RHEA:18321]
  L-isoleucine + 2-oxoglutarate = (S)-3-methyl-2-oxopentanoate + L-glutamate [RHEA:24801]
  L-valine + 2-oxoglutarate = 3-methyl-2-oxobutanoate + L-glutamate [RHEA:24813]

Pathway: L-isoleucine biosynthesis (amino-acid biosynthesis) in Mycolicibacterium chlorophenolicum.
